Polyprenyl Metabolism in Nocardia mexicana NBRC 108244
Subsystem of EMBL GEMs Nocardia mexicana NBRC 108244, a genome-scale metabolic model of Nocardia mexicana NBRC 108244. It holds 4 reactions and 1 gene.
The model file names no subsystems; reactions are grouped by the subsystem or pathway that their identifiers have in BiGG, VMH, KEGG or MetaCyc, so a group may be only a fragment of its pathway.

- Farnesyl diphosphate + 7 Isopentenyl diphosphate -> 7 Diphosphate + (E,E,E,E,E,E,E,Z,Z) Decaprenyl diphosphate in the cytosol. DCPDPS, no gene assigned.
- Isopentenyl diphosphate + (E,E,E,E,E,E,E,Z,Z) Decaprenyl diphosphate -> Diphosphate + Undecaprenyl diphosphate in the cytosol. UDPDPS2, encoded by WP_068015604.1.
- Farnesyl diphosphate + 7 Isopentenyl diphosphate -> 7 Diphosphate + All trans Decaprenyl diphosphate in the cytosol. Decaprenyl synthase (EC 2.5.1.91), no gene assigned.
- Isopentenyl diphosphate + All trans Decaprenyl diphosphate -> Diphosphate + Undecaprenyl diphosphate in the cytosol. Undecaprenyl-diphosphate synthase, encoded by WP_068015604.1.